Oxidative phosphorylation in Allium cepa

Class: Energy metabolism. Proteins placed by automatic annotation (unreviewed entries).

Member: cytochrome-c oxidase (EC 7.1.1.9). Genes: cox1 (D2XEA9), orf725 (A0A166ZDB2)
  4 Fe(II)-[cytochrome c] + O2 + 8 H(+)(in) = 4 Fe(III)-[cytochrome c] + 2 H2O + 4 H(+)(out) [RHEA:11436]
